Nicotinate and nicotinamide metabolism - Mycoplasma nasistruthionis
KEGG pathway mnh00760
Organism: Mycoplasma nasistruthionis (Prokaryotes > Bacteria > Mycoplasmatota > Mycoplasma)
Projected from a reference pathway through KEGG orthologs, so not all of it need apply to this organism.
Class: Metabolism > Metabolism of cofactors and vitamins

[Reactions]
* Deamino-NAD+ => NAD+. ATP + Deamino-NAD+ + Ammonia <=> AMP + Diphosphate + NAD+ (R00189, EC 6.3.1.5). Catalysed by NAD+ synthase: nadE (FG904_02000).
* Nicotinate D-ribonucleotide <=> Nicotinate. Nicotinate D-ribonucleotide + Diphosphate + ADP + Orthophosphate <=> Nicotinate + 5-Phospho-alpha-D-ribose 1-diphosphate + ATP + H2O + H+ (R01724, EC 6.3.4.21). Catalysed by nicotinate phosphoribosyltransferase: FG904_00805.
* Nicotinate D-ribonucleoside <=> Nicotinate. Nicotinate D-ribonucleoside + Orthophosphate <=> Nicotinate + alpha-D-Ribose 1-phosphate + H+ (R02295, EC 2.4.2.1). Catalysed by purine-nucleoside phosphorylase: deoD (FG904_03260).
* Nicotinamide-beta-riboside <=> Nicotinamide. Nicotinamide-beta-riboside + Orthophosphate <=> Nicotinamide + alpha-D-Ribose 1-phosphate (R02294, EC 2.4.2.1). Catalysed by purine-nucleoside phosphorylase: deoD.
